# Solute transport > primary active transport > V-type ATPase complex > peripheral V1 subcomplex > subunit D

Organism: Lotus japonicus
Source: MapMan bin assignment (PLAZA 5.0)

Genes assigned to this bin (1):
- Lj3g0014023

Identifier: 24.1.1.2.4
Parent bin: Solute transport > primary active transport > V-type ATPase complex > peripheral V1 subcomplex
